Protein homeostasis > ubiquitin-proteasome system > ubiquitin-fold protein deconjugation > RUB deconjugation > deneddylase activities > hydrolase (UCH1/2)
Durio zibethinus, MapMan bin assignment (PLAZA 5.0)

Identifier: 19.2.3.3.2.1
Parent bin: Protein homeostasis > ubiquitin-proteasome system > ubiquitin-fold protein deconjugation > RUB deconjugation > deneddylase activities

Genes assigned to this bin (2):
- Duzib093G1552
- Duzib128G1740
